Organism: Corchorus capsularis
Source: CcapsularisCyc enzyme list, placed on PMN pathways by enzyme name (computationally predicted pathway/genome database)

Steps:
1. UDP-α-D-glucose + a 1,3-β-D-glucan => a 1,3-β-D-glucan + UDP (EC 2.4.1.34)
   enzyme: callose synthase, encoded by CCACVL1_25939, CCACVL1_03682, CCACVL1_03683, CCACVL1_12781, CCACVL1_16569, CCACVL1_05190, CCACVL1_30881, CCACVL1_30879, CCACVL1_30880, CCACVL1_15668, CCACVL1_16570, CCACVL1_02744, CCACVL1_04510, CCACVL1_03684, CCACVL1_19656, CCACVL1_03731

Genes (16): CCACVL1_25939, CCACVL1_03682, CCACVL1_03683, CCACVL1_12781, CCACVL1_16569, CCACVL1_05190, CCACVL1_30881, CCACVL1_30879, CCACVL1_30880, CCACVL1_15668, CCACVL1_16570, CCACVL1_02744, CCACVL1_04510, CCACVL1_03684, CCACVL1_19656, CCACVL1_03731

This is the pathway 1,3-β-D-glucan biosynthesis

Identifier: PWY-6773
Synonyms: callose biosynthesis
Pathway class: Polysaccharide Biosynthesis
Evidence in the reference record: computational

Summary (from the reference record of this pathway):
Cell walls of higher plants contain callose, which is a linear homopolysaccharide made up a 1,3-β-D-glucan with β-1,6 branches. Callose plays an important role in many processes associated with plant development and in response to environmental stimuli in the form of abiotic and biotic stresses. Callose is also a transitory component of cell plate involved in the formation of new walls during cell division. It is a structural component of plasmodesmatal canals, and is also found in developing cell walls of fibre cells and cotton seed hairs [PMID 19410266]. The source for the sugar units for callose biosynthesis is UDP-D-glucose, and the main enzyme in callose biosynthesis is callose synthase. The molecular mechanism underlying callose biosynthesis is still poorly understood. Molecular studies have revealed a set of genes in Arabidopsis genome that catalyze and degrade callose [PMID 19286936]. 12 glucan synthase like (GSL) genes appear to be involved in male gametogenesis in Arabidopsis [PMID 18315544]. Two genes, GSL1 and GSL5, are also known to play a role in pollen development and fertility [PMID 16021399]. Callose is degraded by β-1,3-glucanases [PMID 11785931]. See [PMID 19816126] for a review.
